# Circadian rhythm - fly - Plutella xylostella (diamondback moth)
KEGG pathway pxy04711
Organism: Plutella xylostella (diamondback moth) (Eukaryotes > Animals > Insects > Lepidoptera)
Derived from the reference map by orthology, which does not show that the pathway is active here.
Class: Organismal Systems > Environmental adaptation

Circadian rhythm is an internal biological clock, which enables to sustain an approximately 24-hour rhythm in the absence of environmental cues. In the fruit fly Drosophila melanogaster, seven genes that contribute to the central clock function are known: period (per), timeless (tim), Clock (Clk), cycle (cyc), vrille (vri), double-time (dbt), and shaggy (sgg). The core of the circadian clock consists of molecular feedback loops where per and tim gene products (PER and TIM proteins) eventually turn off their own transcription. The CLK/CYC heterodimer activates transcription of per and tim genes, while the PER and TIM repressor proteins accumulate in the cytoplasm. After nuclear entry of PER and TIM, transcription is inhibited by direct binding of the PER/TIM heterodimer to the CLK/CYC heterodimer. This shutoff lasts until the PER and TIM proteins are degraded allowing a new round of transcription to occur.

[Interactions and regulation (reference wiring, genes placed by orthology)]
* dco changes state to dco.
* dco changes state to dco.
* dco inhibits cyc.
* cyc induces expression of cwo and Pdp1.
* Pdp1 induces expression of cyc.

[Genes]
* dco (105395805): casein kinase I [K08960; EC 2.7.11.1]
* Lsm12a (105394778): protein LSM12 homolog [K23643]
* LOC105396645 (105396645): ataxin-2-like protein isoform X1 [K23625]
* cyc (105388272): protein cycle isoform X2 [K02296]
* cwo (105392450): transcription factor cwo isoform X1 [K27237]
* Pdp1 (105388784): hepatic leukemia factor isoform X1 [K09057]
